A KEGG organism pathway
Organism: Thermanaerovibrio acidaminovorans (Prokaryotes > Bacteria > Synergistota > Thermanaerovibrio)
Genes are placed on KEGG's reference pathway by orthology. The organism may not use every step.

[Reactions]
- L-Aspartate => 4-Phospho-L-aspartate. ATP + L-Aspartate <=> ADP + 4-Phospho-L-aspartate (R00480, EC 2.7.2.4). Catalysed by aspartate kinase: Taci_1239.
- (2S,4S)-4-Hydroxy-2,3,4,5-tetrahydrodipicolinate => 2,3,4,5-Tetrahydrodipicolinate. 2,3,4,5-Tetrahydrodipicolinate + NAD+ + H2O <=> (2S,4S)-4-Hydroxy-2,3,4,5-tetrahydrodipicolinate + NADH + H+ (R04198, EC 1.17.1.8). Catalysed by 4-hydroxy-tetrahydrodipicolinate reductase: Taci_1593.
- (2S,4S)-4-Hydroxy-2,3,4,5-tetrahydrodipicolinate => 2,3,4,5-Tetrahydrodipicolinate. 2,3,4,5-Tetrahydrodipicolinate + NADP+ + H2O <=> (2S,4S)-4-Hydroxy-2,3,4,5-tetrahydrodipicolinate + NADPH + H+ (R04199, EC 1.17.1.8). Catalysed by 4-hydroxy-tetrahydrodipicolinate reductase: Taci_1593.

[Other genes on the map]
- Taci_1238: aspartate-semialdehyde dehydrogenase [K00133; EC 1.2.1.11]

The pathway described above: Monobactam biosynthesis - Thermanaerovibrio acidaminovorans
KEGG pathway tai00261
Class: Metabolism > Biosynthesis of other secondary metabolites
